Organism: Fragaria vesca
Source: MapMan bin assignment (PLAZA 5.0)

Genes assigned to this bin (1):
- FvH4_1g24650

MapMan bin: Protein modification > glycosylation > N-linked glycosylation > dolichol-phosphate biosynthesis > dolichol kinase (DOK)
Identifier: 18.1.1.1.4
Parent bin: Protein modification > glycosylation > N-linked glycosylation > dolichol-phosphate biosynthesis
